Lipid metabolism > lipid degradation > fatty acid degradation > glyoxylate cycle > acetate-malate shunt
Lonicera japonica, MapMan bin assignment (PLAZA 5.0)

Identifier: 5.7.3.6.6
Parent bin: Lipid metabolism > lipid degradation > fatty acid degradation > glyoxylate cycle
Child terms with annotated genes: Lipid metabolism > lipid degradation > fatty acid degradation > glyoxylate cycle > acetate-malate shunt > peroxisomal acetyl-CoA synthetase (ACN/BZU) (2)

Lipid metabolism > lipid degradation > fatty acid degradation > glyoxylate cycle > acetate-malate shunt > peroxisomal acetyl-CoA synthetase (ACN/BZU) (2):
- Lj3C828T16
- Lj6A688T81
